Organism: Ophiostoma piceae UAMH 11346. Proteins placed by automatic annotation (unreviewed entries).

Sub-pathway: D-ribose 5-phosphate from D-ribulose 5-phosphate (non-oxidative stage)
Step 1 of 1: ribose-5-phosphate isomerase (EC 5.3.1.6). Genes: F503_05833 (S3CVM1)
  aldehydo-D-ribose 5-phosphate = D-ribulose 5-phosphate [RHEA:14657]

Sub-pathway: D-glyceraldehyde 3-phosphate and beta-D-fructose 6-phosphate from D-ribose 5-phosphate and D-xylulose 5-phosphate (non-oxidative stage)
Step 2 of 3: transaldolase (EC 2.2.1.2). Genes: F503_00810 (S3C5E8)
  D-sedoheptulose 7-phosphate + D-glyceraldehyde 3-phosphate = D-erythrose 4-phosphate + beta-D-fructose 6-phosphate [RHEA:17053]

Sub-pathway: D-ribulose 5-phosphate from D-glucose 6-phosphate (oxidative stage)
Step 1 of 3: glucose-6-phosphate dehydrogenase (NADP(+)) (EC 1.1.1.49); glucose-6-phosphate dehydrogenase [NAD(P)(+)] (EC 1.1.1.363). Genes: F503_03221 (S3BZU5)
  D-glucose 6-phosphate + NADP(+) = 6-phospho-D-glucono-1,5-lactone + NADPH + H(+) [RHEA:15841]
Step 2 of 3: 6-phosphogluconolactonase (EC 3.1.1.31). Genes: F503_05384 (S3C9W1)
  6-phospho-D-glucono-1,5-lactone + H2O = 6-phospho-D-gluconate + H(+) [RHEA:12556]
Step 3 of 3: phosphogluconate dehydrogenase (NADP(+)-dependent, decarboxylating) (EC 1.1.1.44). Genes: F503_07844 (S3CL46)
  6-phospho-D-gluconate + NADP(+) = D-ribulose 5-phosphate + CO2 + NADPH [RHEA:10116]

Sub-pathway: D-xylulose 5-phosphate from D-ribulose 5-phosphate (non-oxidative stage)
Step 1 of 1: ribulose-phosphate 3-epimerase (EC 5.1.3.1). Genes: F503_03155 (S3CJW8)
  D-ribulose 5-phosphate = D-xylulose 5-phosphate [RHEA:13677]

Pathway: pentose phosphate pathway (carbohydrate degradation) in Ophiostoma piceae UAMH 11346.
